# Arginine and proline metabolism - Erysipelotrichaceae bacterium I46
KEGG pathway erb00330
Organism: Erysipelotrichaceae bacterium I46 (Prokaryotes > Bacteria > other Bacillota > unclassified Erysipelotrichaceae)
Projected from a reference pathway through KEGG orthologs, so not all of it need apply to this organism.
Class: Metabolism > Amino acid metabolism

[Proline biosynthesis, glutamate => proline (module M00015, complete in this genome)]
(1) L-Glutamate => L-Glutamyl 5-phosphate. ATP + L-Glutamate <=> ADP + L-Glutamyl 5-phosphate (R00239, EC 2.7.2.11). Catalysed by glutamate 5-kinase: A4V01_16680.
(2) L-Glutamyl 5-phosphate => L-Glutamate 5-semialdehyde. L-Glutamate 5-semialdehyde + Orthophosphate + NADP+ <=> L-Glutamyl 5-phosphate + NADPH + H+ (R03313, EC 1.2.1.41). Catalysed by glutamate-5-semialdehyde dehydrogenase: A4V01_16685.
(3) L-Glutamate 5-semialdehyde <=> (S)-1-Pyrroline-5-carboxylate. L-Glutamate 5-semialdehyde <=> (S)-1-Pyrroline-5-carboxylate + H2O (R03314). Non-enzymatic.
(4) (S)-1-Pyrroline-5-carboxylate <=> L-Proline. L-Proline + NADP+ <=> (S)-1-Pyrroline-5-carboxylate + NADPH + H+ (R01251, EC 1.5.1.2). Catalysed by pyrroline-5-carboxylate reductase: A4V01_16640, A4V01_18435.

[Further reactions]
* N4-Acetylaminobutanal => 4-Acetamidobutanoate. N4-Acetylaminobutanal + NAD+ + H2O <=> 4-Acetamidobutanoate + NADH + H+ (R05050, EC 1.2.1.3). Catalysed by aldehyde dehydrogenase (NAD+): A4V01_08695.
* (S)-1-Pyrroline-5-carboxylate <=> L-Proline. L-Proline + NAD+ <=> (S)-1-Pyrroline-5-carboxylate + NADH + H+ (R01248, EC 1.5.1.2). Catalysed by pyrroline-5-carboxylate reductase: A4V01_16640, A4V01_18435.
* 4-Aminobutyraldehyde => 4-Aminobutanoate. 4-Aminobutyraldehyde + NADP+ + H2O <=> 4-Aminobutanoate + NADPH + H+ (R01986, EC 1.2.1.3). Catalysed by aldehyde dehydrogenase (NAD+): A4V01_08695.
* 4-Aminobutyraldehyde => 4-Aminobutanoate. 4-Aminobutyraldehyde + NAD+ + H2O <=> 4-Aminobutanoate + NADH + H+ (R02549, EC 1.2.1.3). Catalysed by aldehyde dehydrogenase (NAD+): A4V01_08695.
* Putrescine => N-Acetylputrescine. Acetyl-CoA + Putrescine <=> CoA + N-Acetylputrescine (R01154, EC 2.3.1.57). Catalysed by diamine N-acetyltransferase: A4V01_16050.
* L-1-Pyrroline-3-hydroxy-5-carboxylate => Hydroxyproline. Hydroxyproline + NAD+ <=> L-1-Pyrroline-3-hydroxy-5-carboxylate + NADH + H+ (R03291, EC 1.5.1.2). Catalysed by pyrroline-5-carboxylate reductase: A4V01_16640, A4V01_18435.
* Hydroxyproline => (S)-1-Pyrroline-5-carboxylate. Hydroxyproline <=> (S)-1-Pyrroline-5-carboxylate + H2O (R11819, EC 4.2.1.172). Catalysed by trans-4-hydroxy-L-proline dehydratase: A4V01_16645.
* L-1-Pyrroline-3-hydroxy-5-carboxylate => Hydroxyproline. Hydroxyproline + NADP+ <=> L-1-Pyrroline-3-hydroxy-5-carboxylate + NADPH + H+ (R03293, EC 1.5.1.2). Catalysed by pyrroline-5-carboxylate reductase: A4V01_16640, A4V01_18435.
* L-erythro-4-Hydroxyglutamate => (4R)-4-Hydroxy-2-oxoglutarate. D-Aspartate + (4R)-4-Hydroxy-2-oxoglutarate <=> Oxaloacetate + L-erythro-4-Hydroxyglutamate (R05053, EC 2.6.1.21). Catalysed by D-alanine transaminase: A4V01_18200.
* L-Proline <=> D-Proline (R01255, EC 5.1.1.4). Catalysed by proline racemase: A4V01_11065.

[Modules complete in this genome]
* Proline biosynthesis, glutamate => proline (M00015)
